Senior-Loken syndrome 7
Mus musculus, Rat Genome Database disease ontology annotations

A Senior-Loken syndrome that has material basis in homozygous or compound heterozygous mutation in the SDCCAG8 gene on chromosome 1q43.

Identifier: DOID:0061281
Synonyms: SLSN7
Parent terms: is a Senior-Loken syndrome; is a retinal degeneration
Evidence codes: ISO sequence orthology

Genes annotated directly (1):
- Sdccag8 (serologically defined colon cancer antigen 8): ISO from OMIM; ISO from ClinVar PMID:16199547
